Organism: Setaria viridis
Source: PlantRegMap
Method: promoter motif matches that lie in conserved elements or pass the FunTFBS conservation filter

Targets with a functional binding site (FunTFBS) (32):
Sevir.7G205400, Sevir.3G203000, Sevir.1G118600, Sevir.8G200500, Sevir.6G193000, Sevir.8G057100, Sevir.9G575300, Sevir.4G197100, Sevir.9G542700, Sevir.3G102200, Sevir.4G230100, Sevir.2G109600, Sevir.7G116400, Sevir.5G477000, Sevir.8G027100, Sevir.7G005200, Sevir.5G440800, Sevir.8G171100, Sevir.7G227700, Sevir.9G502100, Sevir.8G132100, Sevir.8G188400, Sevir.8G213700, Sevir.6G025000, Sevir.7G234500,
Sevir.6G095800, Sevir.3G152900, Sevir.1G315100, Sevir.9G501900, Sevir.8G083100, Sevir.8G093000, Sevir.6G175600

Targets with a motif in a conserved element (77):
Sevir.1G020100, Sevir.1G031000, Sevir.1G049600, Sevir.1G067200, Sevir.1G087600, Sevir.1G099700, Sevir.1G149600, Sevir.1G290000, Sevir.1G293300, Sevir.1G305400, Sevir.1G331900, Sevir.2G002600, Sevir.2G021100, Sevir.2G103200, Sevir.2G127600, Sevir.2G173900, Sevir.2G204300, Sevir.2G288900, Sevir.2G309100, Sevir.2G309400, Sevir.2G376200, Sevir.3G052600, Sevir.3G114200, Sevir.3G203900, Sevir.3G310900,
Sevir.3G333000, Sevir.3G385500, Sevir.4G001000, Sevir.4G053500, Sevir.4G137200, Sevir.4G161800, Sevir.5G027100, Sevir.5G032600, Sevir.5G048300, Sevir.5G065400, Sevir.5G068500, Sevir.5G144400, Sevir.5G149700, Sevir.5G172300, Sevir.5G194500, Sevir.5G194700, Sevir.5G209200, Sevir.5G281900, Sevir.5G319200, Sevir.5G344500, Sevir.5G348300, Sevir.5G431400, Sevir.5G463700, Sevir.6G007600, Sevir.6G080900,
Sevir.6G085700, Sevir.6G086300, Sevir.6G237200, Sevir.7G036300, Sevir.7G118500, Sevir.7G150300, Sevir.7G150400, Sevir.7G245200, Sevir.7G314800, Sevir.7G318500, Sevir.7G338400, Sevir.8G002000, Sevir.8G006100, Sevir.8G036800, Sevir.8G192500, Sevir.8G219000, Sevir.9G034000, Sevir.9G127200, Sevir.9G333900, Sevir.9G374700, Sevir.9G410300, Sevir.9G417800, Sevir.9G453100, Sevir.9G460800, Sevir.9G500500,
Sevir.9G520300, Sevir.9G549500

Regulon: Sevir.1G312000 targets
